Organism: Raphanus sativus
Source: PlantRegMap
Method: promoter motif matches that lie in conserved elements or pass the FunTFBS conservation filter

Targets with a functional binding site (FunTFBS) (141):
Rsa1.0_00009.1_g00021.1, Rsa1.0_00017.1_g00136.1, Rsa1.0_00029.1_g00026.1, Rsa1.0_00032.1_g00006.1, Rsa1.0_00046.1_g00006.1, Rsa1.0_00057.1_g00006.1, Rsa1.0_00080.1_g00001.1, Rsa1.0_00104.1_g00017.1, Rsa1.0_00110.1_g00018.1, Rsa1.0_00128.1_g00017.1, Rsa1.0_00131.1_g00025.1, Rsa1.0_00136.1_g00025.1, Rsa1.0_00139.1_g00012.1, Rsa1.0_00149.1_g00013.1, Rsa1.0_00167.1_g00016.1, Rsa1.0_00170.1_g00016.1, Rsa1.0_00175.1_g00010.1, Rsa1.0_00183.1_g00018.1, Rsa1.0_00187.1_g00013.1, Rsa1.0_00188.1_g00007.1, Rsa1.0_00218.1_g00013.1, Rsa1.0_00222.1_g00025.1, Rsa1.0_00228.1_g00004.1, Rsa1.0_00251.1_g00009.1, Rsa1.0_00251.1_g00010.1,
Rsa1.0_00259.1_g00016.1, Rsa1.0_00265.1_g00021.1, Rsa1.0_00278.1_g00029.1, Rsa1.0_00278.1_g00030.1, Rsa1.0_00282.1_g00012.1, Rsa1.0_00282.1_g00013.1, Rsa1.0_00288.1_g00005.1, Rsa1.0_00323.1_g00006.1, Rsa1.0_00328.1_g00007.1, Rsa1.0_00339.1_g00003.1, Rsa1.0_00339.1_g00006.1, Rsa1.0_00339.1_g00007.1, Rsa1.0_00339.1_g00022.1, Rsa1.0_00363.1_g00011.1, Rsa1.0_00382.1_g00016.1, Rsa1.0_00394.1_g00025.1, Rsa1.0_00394.1_g00026.1, Rsa1.0_00401.1_g00014.1, Rsa1.0_00436.1_g00001.1, Rsa1.0_00444.1_g00013.1, Rsa1.0_00468.1_g00002.1, Rsa1.0_00513.1_g00011.1, Rsa1.0_00518.1_g00014.1, Rsa1.0_00523.1_g00004.1, Rsa1.0_00523.1_g00005.1,
Rsa1.0_00533.1_g00016.1, Rsa1.0_00541.1_g00013.1, Rsa1.0_00596.1_g00017.1, Rsa1.0_00628.1_g00025.1, Rsa1.0_00629.1_g00011.1, Rsa1.0_00671.1_g00014.1, Rsa1.0_00720.1_g00013.1, Rsa1.0_00782.1_g00004.1, Rsa1.0_00782.1_g00005.1, Rsa1.0_00800.1_g00003.1, Rsa1.0_00825.1_g00004.1, Rsa1.0_00825.1_g00005.1, Rsa1.0_00828.1_g00002.1, Rsa1.0_00884.1_g00004.1, Rsa1.0_00920.1_g00014.1, Rsa1.0_00961.1_g00006.1, Rsa1.0_00966.1_g00008.1, Rsa1.0_00972.1_g00009.1, Rsa1.0_00979.1_g00002.1, Rsa1.0_01010.1_g00013.1, Rsa1.0_01031.1_g00003.1, Rsa1.0_01071.1_g00012.1, Rsa1.0_01080.1_g00001.1, Rsa1.0_01081.1_g00002.1, Rsa1.0_01110.1_g00001.1,
Rsa1.0_01148.1_g00008.1, Rsa1.0_01211.1_g00005.1, Rsa1.0_01322.1_g00007.1, Rsa1.0_01352.1_g00006.1, Rsa1.0_01387.1_g00004.1, Rsa1.0_01394.1_g00007.1, Rsa1.0_01406.1_g00002.1, Rsa1.0_01411.1_g00004.1, Rsa1.0_01472.1_g00001.1, Rsa1.0_01560.1_g00003.1, Rsa1.0_01719.1_g00001.1, Rsa1.0_01840.1_g00010.1, Rsa1.0_01852.1_g00008.1, Rsa1.0_01896.1_g00001.1, Rsa1.0_01903.1_g00004.1, Rsa1.0_01925.1_g00005.1, Rsa1.0_01966.1_g00001.1, Rsa1.0_01998.1_g00004.1, Rsa1.0_02043.1_g00006.1, Rsa1.0_02060.1_g00003.1, Rsa1.0_02102.1_g00008.1, Rsa1.0_02170.1_g00008.1, Rsa1.0_02193.1_g00001.1, Rsa1.0_02271.1_g00009.1, Rsa1.0_02365.1_g00002.1,
Rsa1.0_02365.1_g00006.1, Rsa1.0_02506.1_g00003.1, Rsa1.0_02564.1_g00005.1, Rsa1.0_02710.1_g00002.1, Rsa1.0_02731.1_g00004.1, Rsa1.0_02737.1_g00005.1, Rsa1.0_02791.1_g00002.1, Rsa1.0_02792.1_g00004.1, Rsa1.0_02931.1_g00004.1, Rsa1.0_02944.1_g00001.1, Rsa1.0_03107.1_g00001.1, Rsa1.0_03307.1_g00006.1, Rsa1.0_03342.1_g00002.1, Rsa1.0_03354.1_g00003.1, Rsa1.0_03354.1_g00004.1, Rsa1.0_03595.1_g00001.1, Rsa1.0_03595.1_g00002.1, Rsa1.0_03617.1_g00002.1, Rsa1.0_03829.1_g00004.1, Rsa1.0_03925.1_g00003.1, Rsa1.0_03971.1_g00005.1, Rsa1.0_03971.1_g00006.1, Rsa1.0_04130.1_g00003.1, Rsa1.0_04148.1_g00003.1, Rsa1.0_04368.1_g00001.1,
Rsa1.0_04448.1_g00003.1, Rsa1.0_04728.1_g00002.1, Rsa1.0_04885.1_g00002.1, Rsa1.0_05015.1_g00001.1, Rsa1.0_05076.1_g00007.1, Rsa1.0_05274.1_g00004.1, Rsa1.0_05418.1_g00001.1, Rsa1.0_05605.1_g00004.1, Rsa1.0_05653.1_g00001.1, Rsa1.0_05748.1_g00001.1, Rsa1.0_05748.1_g00002.1, Rsa1.0_05985.1_g00002.1, Rsa1.0_06441.1_g00001.1, Rsa1.0_06465.1_g00003.1, Rsa1.0_06599.1_g00001.1, Rsa1.0_06631.1_g00002.1

Targets with a motif in a conserved element (869):
Rsa1.0_00002.1_g00069.1, Rsa1.0_00005.1_g00014.1, Rsa1.0_00005.1_g00015.1, Rsa1.0_00005.1_g00022.1, Rsa1.0_00005.1_g00023.1, Rsa1.0_00005.1_g00027.1, Rsa1.0_00006.1_g00054.1, Rsa1.0_00006.1_g00062.1, Rsa1.0_00007.1_g00010.1, Rsa1.0_00008.1_g00015.1, Rsa1.0_00008.1_g00023.1, Rsa1.0_00008.1_g00031.1, Rsa1.0_00008.1_g00042.1, Rsa1.0_00008.1_g00043.1, Rsa1.0_00008.1_g00077.1, Rsa1.0_00009.1_g00015.1, Rsa1.0_00009.1_g00016.1, Rsa1.0_00011.1_g00033.1, Rsa1.0_00015.1_g00022.1, Rsa1.0_00016.1_g00063.1, Rsa1.0_00016.1_g00077.1, Rsa1.0_00017.1_g00049.1, Rsa1.0_00017.1_g00084.1, Rsa1.0_00017.1_g00116.1, Rsa1.0_00017.1_g00132.1,
Rsa1.0_00018.1_g00030.1, Rsa1.0_00018.1_g00034.1, Rsa1.0_00019.1_g00003.1, Rsa1.0_00019.1_g00004.1, Rsa1.0_00019.1_g00014.1, Rsa1.0_00019.1_g00027.1, Rsa1.0_00019.1_g00070.1, Rsa1.0_00024.1_g00021.1, Rsa1.0_00024.1_g00022.1, Rsa1.0_00024.1_g00023.1, Rsa1.0_00025.1_g00004.1, Rsa1.0_00025.1_g00030.1, Rsa1.0_00027.1_g00029.1, Rsa1.0_00027.1_g00057.1, Rsa1.0_00028.1_g00019.1, Rsa1.0_00029.1_g00035.1, Rsa1.0_00030.1_g00043.1, Rsa1.0_00031.1_g00036.1, Rsa1.0_00032.1_g00031.1, Rsa1.0_00032.1_g00032.1, Rsa1.0_00033.1_g00038.1, Rsa1.0_00034.1_g00014.1, Rsa1.0_00035.1_g00002.1, Rsa1.0_00035.1_g00015.1, Rsa1.0_00035.1_g00016.1,
Rsa1.0_00038.1_g00024.1, Rsa1.0_00038.1_g00025.1, Rsa1.0_00040.1_g00037.1, Rsa1.0_00043.1_g00034.1, Rsa1.0_00047.1_g00032.1, Rsa1.0_00048.1_g00031.1, Rsa1.0_00050.1_g00007.1, Rsa1.0_00052.1_g00017.1, Rsa1.0_00052.1_g00023.1, Rsa1.0_00053.1_g00003.1, Rsa1.0_00054.1_g00005.1, Rsa1.0_00055.1_g00006.1, Rsa1.0_00055.1_g00007.1, Rsa1.0_00055.1_g00012.1, Rsa1.0_00055.1_g00023.1, Rsa1.0_00055.1_g00031.1, Rsa1.0_00055.1_g00035.1, Rsa1.0_00055.1_g00067.1, Rsa1.0_00056.1_g00066.1, Rsa1.0_00056.1_g00069.1, Rsa1.0_00058.1_g00019.1, Rsa1.0_00058.1_g00028.1, Rsa1.0_00064.1_g00035.1, Rsa1.0_00064.1_g00052.1, Rsa1.0_00064.1_g00054.1,
Rsa1.0_00065.1_g00011.1, Rsa1.0_00065.1_g00040.1, Rsa1.0_00066.1_g00035.1, Rsa1.0_00067.1_g00017.1, Rsa1.0_00067.1_g00069.1, Rsa1.0_00071.1_g00003.1, Rsa1.0_00071.1_g00025.1, Rsa1.0_00071.1_g00028.1, Rsa1.0_00073.1_g00011.1, Rsa1.0_00073.1_g00027.1, Rsa1.0_00077.1_g00015.1, Rsa1.0_00078.1_g00014.1, Rsa1.0_00078.1_g00034.1, Rsa1.0_00078.1_g00035.1, Rsa1.0_00079.1_g00032.1, Rsa1.0_00082.1_g00017.1, Rsa1.0_00083.1_g00024.1, Rsa1.0_00084.1_g00006.1, Rsa1.0_00085.1_g00009.1, Rsa1.0_00087.1_g00025.1, Rsa1.0_00087.1_g00026.1, Rsa1.0_00087.1_g00027.1, Rsa1.0_00087.1_g00060.1, Rsa1.0_00087.1_g00069.1, Rsa1.0_00087.1_g00095.1,
Rsa1.0_00087.1_g00112.1, Rsa1.0_00088.1_g00026.1, Rsa1.0_00088.1_g00030.1, Rsa1.0_00089.1_g00004.1, Rsa1.0_00089.1_g00032.1, Rsa1.0_00092.1_g00008.1, Rsa1.0_00092.1_g00034.1, Rsa1.0_00092.1_g00035.1, Rsa1.0_00092.1_g00065.1, Rsa1.0_00093.1_g00041.1, Rsa1.0_00095.1_g00008.1, Rsa1.0_00096.1_g00028.1, Rsa1.0_00096.1_g00034.1, Rsa1.0_00096.1_g00035.1, Rsa1.0_00097.1_g00033.1, Rsa1.0_00098.1_g00023.1, Rsa1.0_00100.1_g00033.1, Rsa1.0_00102.1_g00001.1, Rsa1.0_00107.1_g00004.1, Rsa1.0_00107.1_g00054.1, Rsa1.0_00107.1_g00059.1, Rsa1.0_00107.1_g00060.1, Rsa1.0_00108.1_g00052.1, Rsa1.0_00112.1_g00006.1, Rsa1.0_00116.1_g00003.1,
Rsa1.0_00116.1_g00031.1, Rsa1.0_00116.1_g00036.1, Rsa1.0_00119.1_g00004.1, Rsa1.0_00119.1_g00023.1, Rsa1.0_00122.1_g00022.1, Rsa1.0_00122.1_g00029.1, Rsa1.0_00123.1_g00028.1, Rsa1.0_00123.1_g00033.1, Rsa1.0_00123.1_g00042.1, Rsa1.0_00123.1_g00056.1, Rsa1.0_00123.1_g00057.1, Rsa1.0_00124.1_g00008.1, Rsa1.0_00127.1_g00012.1, Rsa1.0_00128.1_g00007.1, Rsa1.0_00128.1_g00010.1, Rsa1.0_00129.1_g00010.1, Rsa1.0_00129.1_g00025.1, Rsa1.0_00131.1_g00051.1, Rsa1.0_00131.1_g00056.1, Rsa1.0_00134.1_g00019.1, Rsa1.0_00134.1_g00020.1, Rsa1.0_00134.1_g00038.1, Rsa1.0_00137.1_g00017.1, Rsa1.0_00140.1_g00025.1, Rsa1.0_00142.1_g00021.1,
Rsa1.0_00144.1_g00002.1, Rsa1.0_00145.1_g00017.1, Rsa1.0_00151.1_g00011.1, Rsa1.0_00156.1_g00028.1, Rsa1.0_00157.1_g00023.1, Rsa1.0_00158.1_g00017.1, Rsa1.0_00165.1_g00006.1, Rsa1.0_00165.1_g00007.1, Rsa1.0_00171.1_g00018.1, Rsa1.0_00172.1_g00013.1, Rsa1.0_00176.1_g00025.1, Rsa1.0_00176.1_g00027.1, Rsa1.0_00178.1_g00007.1, Rsa1.0_00178.1_g00008.1, Rsa1.0_00178.1_g00011.1, Rsa1.0_00178.1_g00012.1, Rsa1.0_00181.1_g00010.1, Rsa1.0_00186.1_g00002.1, Rsa1.0_00186.1_g00003.1, Rsa1.0_00187.1_g00008.1, Rsa1.0_00190.1_g00022.1, Rsa1.0_00190.1_g00023.1, Rsa1.0_00191.1_g00006.1, Rsa1.0_00191.1_g00023.1, Rsa1.0_00193.1_g00006.1,
Rsa1.0_00194.1_g00003.1, Rsa1.0_00194.1_g00023.1, Rsa1.0_00196.1_g00008.1, Rsa1.0_00196.1_g00009.1, Rsa1.0_00197.1_g00022.1, Rsa1.0_00198.1_g00009.1, Rsa1.0_00198.1_g00038.1, Rsa1.0_00198.1_g00039.1, Rsa1.0_00201.1_g00036.1, Rsa1.0_00203.1_g00021.1, Rsa1.0_00204.1_g00015.1, Rsa1.0_00204.1_g00016.1, Rsa1.0_00204.1_g00018.1, Rsa1.0_00205.1_g00033.1, Rsa1.0_00207.1_g00010.1, Rsa1.0_00210.1_g00006.1, Rsa1.0_00210.1_g00007.1, Rsa1.0_00214.1_g00009.1, Rsa1.0_00215.1_g00009.1, Rsa1.0_00218.1_g00033.1, Rsa1.0_00218.1_g00034.1, Rsa1.0_00224.1_g00008.1, Rsa1.0_00226.1_g00009.1, Rsa1.0_00230.1_g00001.1, Rsa1.0_00231.1_g00015.1,
Rsa1.0_00235.1_g00020.1, Rsa1.0_00237.1_g00001.1, Rsa1.0_00237.1_g00002.1, Rsa1.0_00237.1_g00040.1, Rsa1.0_00246.1_g00004.1, Rsa1.0_00246.1_g00020.1, Rsa1.0_00246.1_g00023.1, Rsa1.0_00249.1_g00014.1, Rsa1.0_00250.1_g00015.1, Rsa1.0_00253.1_g00031.1, Rsa1.0_00263.1_g00018.1, Rsa1.0_00263.1_g00020.1, Rsa1.0_00265.1_g00024.1, Rsa1.0_00269.1_g00031.1, Rsa1.0_00271.1_g00021.1, Rsa1.0_00273.1_g00009.1, Rsa1.0_00273.1_g00036.1, Rsa1.0_00277.1_g00023.1, Rsa1.0_00280.1_g00005.1, Rsa1.0_00282.1_g00019.1, Rsa1.0_00284.1_g00004.1, Rsa1.0_00284.1_g00013.1, Rsa1.0_00288.1_g00020.1, Rsa1.0_00288.1_g00021.1, Rsa1.0_00294.1_g00017.1,
Rsa1.0_00294.1_g00019.1, Rsa1.0_00295.1_g00015.1, Rsa1.0_00301.1_g00056.1, Rsa1.0_00304.1_g00003.1, Rsa1.0_00304.1_g00004.1, Rsa1.0_00305.1_g00004.1, Rsa1.0_00312.1_g00008.1, Rsa1.0_00313.1_g00003.1, Rsa1.0_00319.1_g00003.1, Rsa1.0_00320.1_g00006.1, Rsa1.0_00324.1_g00020.1, Rsa1.0_00333.1_g00018.1, Rsa1.0_00335.1_g00023.1, Rsa1.0_00339.1_g00004.1, Rsa1.0_00340.1_g00025.1, Rsa1.0_00341.1_g00011.1, Rsa1.0_00345.1_g00003.1, Rsa1.0_00347.1_g00003.1, Rsa1.0_00348.1_g00001.1, Rsa1.0_00351.1_g00025.1, Rsa1.0_00352.1_g00006.1, Rsa1.0_00354.1_g00011.1, Rsa1.0_00357.1_g00011.1, Rsa1.0_00363.1_g00002.1, Rsa1.0_00376.1_g00014.1,
Rsa1.0_00379.1_g00018.1, Rsa1.0_00380.1_g00002.1, Rsa1.0_00383.1_g00013.1, Rsa1.0_00383.1_g00019.1, Rsa1.0_00396.1_g00007.1, Rsa1.0_00397.1_g00008.1, Rsa1.0_00401.1_g00003.1, Rsa1.0_00402.1_g00004.1, Rsa1.0_00409.1_g00019.1, Rsa1.0_00414.1_g00025.1, Rsa1.0_00417.1_g00015.1, Rsa1.0_00418.1_g00020.1, Rsa1.0_00422.1_g00008.1, Rsa1.0_00424.1_g00012.1, Rsa1.0_00425.1_g00008.1, Rsa1.0_00427.1_g00003.1, Rsa1.0_00427.1_g00004.1, Rsa1.0_00427.1_g00011.1, Rsa1.0_00437.1_g00003.1, Rsa1.0_00445.1_g00009.1, Rsa1.0_00451.1_g00020.1, Rsa1.0_00451.1_g00040.1, Rsa1.0_00453.1_g00013.1, Rsa1.0_00454.1_g00005.1, Rsa1.0_00457.1_g00037.1,
Rsa1.0_00458.1_g00012.1, Rsa1.0_00459.1_g00010.1, Rsa1.0_00460.1_g00007.1, Rsa1.0_00466.1_g00006.1, Rsa1.0_00468.1_g00001.1, Rsa1.0_00469.1_g00010.1, Rsa1.0_00473.1_g00023.1, Rsa1.0_00476.1_g00024.1, Rsa1.0_00476.1_g00035.1, Rsa1.0_00480.1_g00022.1, Rsa1.0_00481.1_g00010.1, Rsa1.0_00483.1_g00009.1, Rsa1.0_00484.1_g00017.1, Rsa1.0_00485.1_g00012.1, Rsa1.0_00492.1_g00012.1, Rsa1.0_00496.1_g00003.1, Rsa1.0_00496.1_g00005.1, Rsa1.0_00496.1_g00006.1, Rsa1.0_00497.1_g00012.1, Rsa1.0_00497.1_g00020.1, Rsa1.0_00500.1_g00013.1, Rsa1.0_00500.1_g00017.1, Rsa1.0_00502.1_g00010.1, Rsa1.0_00504.1_g00007.1, Rsa1.0_00505.1_g00017.1,
Rsa1.0_00507.1_g00004.1, Rsa1.0_00507.1_g00008.1, Rsa1.0_00507.1_g00009.1, Rsa1.0_00510.1_g00011.1, Rsa1.0_00512.1_g00005.1, Rsa1.0_00512.1_g00006.1, Rsa1.0_00513.1_g00015.1, Rsa1.0_00524.1_g00003.1, Rsa1.0_00525.1_g00002.1, Rsa1.0_00525.1_g00017.1, Rsa1.0_00526.1_g00011.1, Rsa1.0_00531.1_g00010.1, Rsa1.0_00538.1_g00017.1, Rsa1.0_00541.1_g00006.1, Rsa1.0_00542.1_g00006.1, Rsa1.0_00542.1_g00007.1, Rsa1.0_00543.1_g00013.1, Rsa1.0_00543.1_g00014.1, Rsa1.0_00545.1_g00009.1, Rsa1.0_00545.1_g00010.1, Rsa1.0_00546.1_g00002.1, Rsa1.0_00546.1_g00003.1, Rsa1.0_00546.1_g00022.1, Rsa1.0_00550.1_g00014.1, Rsa1.0_00552.1_g00023.1,
Rsa1.0_00553.1_g00005.1, Rsa1.0_00556.1_g00012.1, Rsa1.0_00556.1_g00013.1, Rsa1.0_00556.1_g00026.1, Rsa1.0_00570.1_g00006.1, Rsa1.0_00575.1_g00006.1, Rsa1.0_00576.1_g00001.1, Rsa1.0_00576.1_g00008.1, Rsa1.0_00576.1_g00013.1, Rsa1.0_00577.1_g00024.1, Rsa1.0_00577.1_g00025.1, Rsa1.0_00578.1_g00005.1, Rsa1.0_00580.1_g00009.1, Rsa1.0_00590.1_g00003.1, Rsa1.0_00591.1_g00004.1, Rsa1.0_00592.1_g00012.1, Rsa1.0_00601.1_g00009.1, Rsa1.0_00604.1_g00009.1, Rsa1.0_00604.1_g00010.1, Rsa1.0_00611.1_g00004.1, Rsa1.0_00611.1_g00005.1, Rsa1.0_00620.1_g00002.1, Rsa1.0_00620.1_g00014.1, Rsa1.0_00627.1_g00008.1, Rsa1.0_00630.1_g00005.1,
Rsa1.0_00632.1_g00023.1, Rsa1.0_00635.1_g00003.1, Rsa1.0_00635.1_g00004.1, Rsa1.0_00635.1_g00006.1, Rsa1.0_00642.1_g00023.1, Rsa1.0_00645.1_g00013.1, Rsa1.0_00645.1_g00014.1, Rsa1.0_00646.1_g00004.1, Rsa1.0_00646.1_g00005.1, Rsa1.0_00653.1_g00011.1, Rsa1.0_00653.1_g00013.1, Rsa1.0_00654.1_g00007.1, Rsa1.0_00655.1_g00015.1, Rsa1.0_00658.1_g00004.1, Rsa1.0_00663.1_g00010.1, Rsa1.0_00671.1_g00008.1, Rsa1.0_00673.1_g00006.1, Rsa1.0_00674.1_g00012.1, Rsa1.0_00675.1_g00010.1, Rsa1.0_00677.1_g00005.1, Rsa1.0_00677.1_g00006.1, Rsa1.0_00679.1_g00004.1, Rsa1.0_00681.1_g00009.1, Rsa1.0_00682.1_g00005.1, Rsa1.0_00682.1_g00006.1,
Rsa1.0_00686.1_g00013.1, Rsa1.0_00688.1_g00009.1, Rsa1.0_00689.1_g00006.1, Rsa1.0_00689.1_g00007.1, Rsa1.0_00694.1_g00013.1, Rsa1.0_00694.1_g00014.1, Rsa1.0_00697.1_g00005.1, Rsa1.0_00699.1_g00003.1, Rsa1.0_00706.1_g00015.1, Rsa1.0_00708.1_g00004.1, Rsa1.0_00729.1_g00010.1, Rsa1.0_00732.1_g00014.1, Rsa1.0_00734.1_g00007.1, Rsa1.0_00734.1_g00013.1, Rsa1.0_00736.1_g00016.1, Rsa1.0_00737.1_g00011.1, Rsa1.0_00739.1_g00002.1, Rsa1.0_00741.1_g00005.1, Rsa1.0_00745.1_g00007.1, Rsa1.0_00749.1_g00001.1, Rsa1.0_00750.1_g00003.1, Rsa1.0_00770.1_g00003.1, Rsa1.0_00778.1_g00011.1, Rsa1.0_00782.1_g00014.1, Rsa1.0_00785.1_g00010.1,
Rsa1.0_00785.1_g00011.1, Rsa1.0_00808.1_g00007.1, Rsa1.0_00810.1_g00003.1, Rsa1.0_00813.1_g00016.1, Rsa1.0_00817.1_g00014.1, Rsa1.0_00817.1_g00015.1, Rsa1.0_00818.1_g00010.1, Rsa1.0_00821.1_g00001.1, Rsa1.0_00823.1_g00009.1, Rsa1.0_00826.1_g00014.1, Rsa1.0_00826.1_g00015.1, Rsa1.0_00833.1_g00001.1, Rsa1.0_00840.1_g00007.1, Rsa1.0_00842.1_g00007.1, Rsa1.0_00848.1_g00006.1, Rsa1.0_00853.1_g00001.1, Rsa1.0_00856.1_g00003.1, Rsa1.0_00868.1_g00008.1, Rsa1.0_00869.1_g00009.1, Rsa1.0_00873.1_g00003.1, Rsa1.0_00875.1_g00009.1, Rsa1.0_00877.1_g00005.1, Rsa1.0_00882.1_g00011.1, Rsa1.0_00888.1_g00013.1, Rsa1.0_00891.1_g00009.1,
Rsa1.0_00896.1_g00001.1, Rsa1.0_00896.1_g00003.1, Rsa1.0_00907.1_g00001.1, Rsa1.0_00910.1_g00008.1, Rsa1.0_00910.1_g00009.1, Rsa1.0_00911.1_g00004.1, Rsa1.0_00911.1_g00006.1, Rsa1.0_00913.1_g00008.1, Rsa1.0_00913.1_g00009.1, Rsa1.0_00915.1_g00006.1, Rsa1.0_00915.1_g00007.1, Rsa1.0_00915.1_g00011.1, Rsa1.0_00920.1_g00012.1, Rsa1.0_00920.1_g00017.1, Rsa1.0_00925.1_g00007.1, Rsa1.0_00929.1_g00009.1, Rsa1.0_00931.1_g00004.1, Rsa1.0_00940.1_g00002.1, Rsa1.0_00948.1_g00007.1, Rsa1.0_00955.1_g00006.1, Rsa1.0_00955.1_g00007.1, Rsa1.0_00964.1_g00016.1, Rsa1.0_00978.1_g00005.1, Rsa1.0_00999.1_g00001.1, Rsa1.0_00999.1_g00003.1,
Rsa1.0_01007.1_g00008.1, Rsa1.0_01016.1_g00013.1, Rsa1.0_01018.1_g00004.1, Rsa1.0_01018.1_g00005.1, Rsa1.0_01023.1_g00001.1, Rsa1.0_01023.1_g00003.1, Rsa1.0_01039.1_g00011.1, Rsa1.0_01041.1_g00003.1, Rsa1.0_01043.1_g00003.1, Rsa1.0_01046.1_g00004.1, Rsa1.0_01046.1_g00011.1, Rsa1.0_01071.1_g00005.1, Rsa1.0_01081.1_g00003.1, Rsa1.0_01086.1_g00001.1, Rsa1.0_01092.1_g00002.1, Rsa1.0_01095.1_g00006.1, Rsa1.0_01100.1_g00001.1, Rsa1.0_01100.1_g00002.1, Rsa1.0_01101.1_g00008.1, Rsa1.0_01101.1_g00009.1, Rsa1.0_01105.1_g00010.1, Rsa1.0_01112.1_g00002.1, Rsa1.0_01112.1_g00018.1, Rsa1.0_01125.1_g00006.1, Rsa1.0_01126.1_g00002.1,
Rsa1.0_01130.1_g00004.1, Rsa1.0_01133.1_g00001.1, Rsa1.0_01137.1_g00007.1, Rsa1.0_01140.1_g00005.1, Rsa1.0_01146.1_g00007.1, Rsa1.0_01148.1_g00010.1, Rsa1.0_01149.1_g00013.1, Rsa1.0_01151.1_g00008.1, Rsa1.0_01156.1_g00004.1, Rsa1.0_01161.1_g00008.1, Rsa1.0_01166.1_g00005.1, Rsa1.0_01183.1_g00008.1, Rsa1.0_01186.1_g00004.1, Rsa1.0_01192.1_g00004.1, Rsa1.0_01194.1_g00007.1, Rsa1.0_01195.1_g00005.1, Rsa1.0_01206.1_g00005.1, Rsa1.0_01206.1_g00006.1, Rsa1.0_01213.1_g00005.1, Rsa1.0_01218.1_g00003.1, Rsa1.0_01236.1_g00004.1, Rsa1.0_01244.1_g00005.1, Rsa1.0_01258.1_g00003.1, Rsa1.0_01281.1_g00003.1, Rsa1.0_01285.1_g00005.1,
Rsa1.0_01285.1_g00015.1, Rsa1.0_01292.1_g00009.1, Rsa1.0_01295.1_g00006.1, Rsa1.0_01295.1_g00010.1, Rsa1.0_01306.1_g00010.1, Rsa1.0_01308.1_g00008.1, Rsa1.0_01308.1_g00009.1, Rsa1.0_01313.1_g00002.1, Rsa1.0_01322.1_g00003.1, Rsa1.0_01331.1_g00003.1, Rsa1.0_01336.1_g00009.1, Rsa1.0_01340.1_g00007.1, Rsa1.0_01352.1_g00001.1, Rsa1.0_01352.1_g00002.1, Rsa1.0_01352.1_g00004.1, Rsa1.0_01355.1_g00013.1, Rsa1.0_01360.1_g00010.1, Rsa1.0_01360.1_g00011.1, Rsa1.0_01361.1_g00004.1, Rsa1.0_01369.1_g00002.1, Rsa1.0_01390.1_g00004.1, Rsa1.0_01396.1_g00003.1, Rsa1.0_01397.1_g00001.1, Rsa1.0_01397.1_g00014.1, Rsa1.0_01409.1_g00003.1,
Rsa1.0_01410.1_g00008.1, Rsa1.0_01419.1_g00007.1, Rsa1.0_01422.1_g00009.1, Rsa1.0_01424.1_g00001.1, Rsa1.0_01433.1_g00009.1, Rsa1.0_01434.1_g00007.1, Rsa1.0_01440.1_g00009.1, Rsa1.0_01440.1_g00011.1, Rsa1.0_01441.1_g00005.1, Rsa1.0_01442.1_g00006.1, Rsa1.0_01463.1_g00003.1, Rsa1.0_01466.1_g00010.1, Rsa1.0_01469.1_g00001.1, Rsa1.0_01484.1_g00008.1, Rsa1.0_01488.1_g00009.1, Rsa1.0_01489.1_g00011.1, Rsa1.0_01492.1_g00008.1, Rsa1.0_01500.1_g00002.1, Rsa1.0_01512.1_g00007.1, Rsa1.0_01513.1_g00003.1, Rsa1.0_01514.1_g00006.1, Rsa1.0_01519.1_g00009.1, Rsa1.0_01521.1_g00010.1, Rsa1.0_01521.1_g00015.1, Rsa1.0_01521.1_g00016.1,
Rsa1.0_01524.1_g00002.1, Rsa1.0_01527.1_g00006.1, Rsa1.0_01536.1_g00006.1, Rsa1.0_01553.1_g00010.1, Rsa1.0_01559.1_g00010.1, Rsa1.0_01559.1_g00011.1, Rsa1.0_01581.1_g00002.1, Rsa1.0_01587.1_g00005.1, Rsa1.0_01587.1_g00006.1, Rsa1.0_01590.1_g00005.1, Rsa1.0_01591.1_g00011.1, Rsa1.0_01591.1_g00012.1, Rsa1.0_01591.1_g00015.1, Rsa1.0_01600.1_g00003.1, Rsa1.0_01602.1_g00006.1, Rsa1.0_01603.1_g00004.1, Rsa1.0_01626.1_g00005.1, Rsa1.0_01632.1_g00001.1, Rsa1.0_01641.1_g00011.1, Rsa1.0_01651.1_g00001.1, Rsa1.0_01651.1_g00005.1, Rsa1.0_01651.1_g00007.1, Rsa1.0_01654.1_g00008.1, Rsa1.0_01656.1_g00004.1, Rsa1.0_01661.1_g00004.1,
Rsa1.0_01677.1_g00001.1, Rsa1.0_01679.1_g00003.1, Rsa1.0_01691.1_g00002.1, Rsa1.0_01693.1_g00002.1, Rsa1.0_01696.1_g00019.1, Rsa1.0_01701.1_g00009.1, Rsa1.0_01701.1_g00015.1, Rsa1.0_01717.1_g00006.1, Rsa1.0_01724.1_g00002.1, Rsa1.0_01727.1_g00002.1, Rsa1.0_01735.1_g00002.1, Rsa1.0_01763.1_g00005.1, Rsa1.0_01768.1_g00009.1, Rsa1.0_01779.1_g00006.1, Rsa1.0_01788.1_g00005.1, Rsa1.0_01789.1_g00003.1, Rsa1.0_01798.1_g00004.1, Rsa1.0_01838.1_g00005.1, Rsa1.0_01865.1_g00006.1, Rsa1.0_01865.1_g00008.1, Rsa1.0_01866.1_g00006.1, Rsa1.0_01867.1_g00005.1, Rsa1.0_01876.1_g00004.1, Rsa1.0_01908.1_g00005.1, Rsa1.0_01919.1_g00006.1,
Rsa1.0_01922.1_g00002.1, Rsa1.0_01925.1_g00003.1, Rsa1.0_01926.1_g00003.1, Rsa1.0_01926.1_g00004.1, Rsa1.0_01931.1_g00004.1, Rsa1.0_01945.1_g00004.1, Rsa1.0_01949.1_g00001.1, Rsa1.0_01957.1_g00007.1, Rsa1.0_01958.1_g00010.1, Rsa1.0_01958.1_g00012.1, Rsa1.0_01958.1_g00019.1, Rsa1.0_01964.1_g00001.1, Rsa1.0_01966.1_g00008.1, Rsa1.0_01966.1_g00009.1, Rsa1.0_01975.1_g00011.1, Rsa1.0_01976.1_g00008.1, Rsa1.0_01985.1_g00005.1, Rsa1.0_01987.1_g00007.1, Rsa1.0_01988.1_g00001.1, Rsa1.0_01992.1_g00005.1, Rsa1.0_02000.1_g00003.1, Rsa1.0_02000.1_g00004.1, Rsa1.0_02000.1_g00005.1, Rsa1.0_02008.1_g00007.1, Rsa1.0_02027.1_g00003.1,
Rsa1.0_02028.1_g00007.1, Rsa1.0_02029.1_g00008.1, Rsa1.0_02034.1_g00006.1, Rsa1.0_02036.1_g00003.1, Rsa1.0_02043.1_g00012.1, Rsa1.0_02064.1_g00006.1, Rsa1.0_02092.1_g00001.1, Rsa1.0_02117.1_g00002.1, Rsa1.0_02121.1_g00002.1, Rsa1.0_02128.1_g00007.1, Rsa1.0_02173.1_g00007.1, Rsa1.0_02179.1_g00001.1, Rsa1.0_02185.1_g00003.1, Rsa1.0_02190.1_g00006.1, Rsa1.0_02196.1_g00005.1, Rsa1.0_02199.1_g00004.1, Rsa1.0_02204.1_g00004.1, Rsa1.0_02209.1_g00005.1, Rsa1.0_02220.1_g00004.1, Rsa1.0_02220.1_g00006.1, Rsa1.0_02224.1_g00002.1, Rsa1.0_02226.1_g00007.1, Rsa1.0_02236.1_g00004.1, Rsa1.0_02244.1_g00001.1, Rsa1.0_02244.1_g00004.1,
Rsa1.0_02289.1_g00004.1, Rsa1.0_02295.1_g00005.1, Rsa1.0_02302.1_g00002.1, Rsa1.0_02313.1_g00001.1, Rsa1.0_02314.1_g00003.1, Rsa1.0_02319.1_g00006.1, Rsa1.0_02320.1_g00002.1, Rsa1.0_02329.1_g00003.1, Rsa1.0_02340.1_g00008.1, Rsa1.0_02343.1_g00001.1, Rsa1.0_02346.1_g00005.1, Rsa1.0_02379.1_g00008.1, Rsa1.0_02386.1_g00004.1, Rsa1.0_02389.1_g00006.1, Rsa1.0_02406.1_g00005.1, Rsa1.0_02407.1_g00004.1, Rsa1.0_02428.1_g00002.1, Rsa1.0_02438.1_g00002.1, Rsa1.0_02439.1_g00003.1, Rsa1.0_02477.1_g00003.1, Rsa1.0_02478.1_g00006.1, Rsa1.0_02492.1_g00003.1, Rsa1.0_02499.1_g00008.1, Rsa1.0_02499.1_g00009.1, Rsa1.0_02505.1_g00006.1,
Rsa1.0_02505.1_g00007.1, Rsa1.0_02505.1_g00010.1, Rsa1.0_02506.1_g00002.1, Rsa1.0_02536.1_g00003.1, Rsa1.0_02544.1_g00008.1, Rsa1.0_02561.1_g00006.1, Rsa1.0_02575.1_g00004.1, Rsa1.0_02584.1_g00004.1, Rsa1.0_02588.1_g00009.1, Rsa1.0_02598.1_g00001.1, Rsa1.0_02601.1_g00001.1, Rsa1.0_02622.1_g00003.1, Rsa1.0_02643.1_g00001.1, Rsa1.0_02648.1_g00008.1, Rsa1.0_02672.1_g00003.1, Rsa1.0_02696.1_g00001.1, Rsa1.0_02696.1_g00002.1, Rsa1.0_02711.1_g00006.1, Rsa1.0_02730.1_g00001.1, Rsa1.0_02786.1_g00003.1, Rsa1.0_02786.1_g00004.1, Rsa1.0_02811.1_g00008.1, Rsa1.0_02851.1_g00005.1, Rsa1.0_02867.1_g00003.1, Rsa1.0_02872.1_g00004.1,
Rsa1.0_02896.1_g00004.1, Rsa1.0_02896.1_g00005.1, Rsa1.0_02903.1_g00001.1, Rsa1.0_02905.1_g00005.1, Rsa1.0_02913.1_g00004.1, Rsa1.0_02922.1_g00001.1, Rsa1.0_02923.1_g00005.1, Rsa1.0_02923.1_g00006.1, Rsa1.0_02937.1_g00007.1, Rsa1.0_02939.1_g00005.1, Rsa1.0_02943.1_g00002.1, Rsa1.0_02991.1_g00004.1, Rsa1.0_03028.1_g00002.1, Rsa1.0_03029.1_g00004.1, Rsa1.0_03037.1_g00002.1, Rsa1.0_03037.1_g00003.1, Rsa1.0_03037.1_g00005.1, Rsa1.0_03037.1_g00006.1, Rsa1.0_03050.1_g00003.1, Rsa1.0_03057.1_g00003.1, Rsa1.0_03057.1_g00004.1, Rsa1.0_03069.1_g00002.1, Rsa1.0_03105.1_g00002.1, Rsa1.0_03113.1_g00003.1, Rsa1.0_03125.1_g00007.1,
Rsa1.0_03155.1_g00002.1, Rsa1.0_03177.1_g00005.1, Rsa1.0_03190.1_g00004.1, Rsa1.0_03191.1_g00003.1, Rsa1.0_03223.1_g00004.1, Rsa1.0_03249.1_g00007.1, Rsa1.0_03255.1_g00002.1, Rsa1.0_03261.1_g00003.1, Rsa1.0_03271.1_g00003.1, Rsa1.0_03280.1_g00005.1, Rsa1.0_03290.1_g00008.1, Rsa1.0_03292.1_g00002.1, Rsa1.0_03295.1_g00003.1, Rsa1.0_03316.1_g00002.1, Rsa1.0_03319.1_g00002.1, Rsa1.0_03424.1_g00001.1, Rsa1.0_03424.1_g00002.1, Rsa1.0_03430.1_g00004.1, Rsa1.0_03460.1_g00001.1, Rsa1.0_03494.1_g00001.1, Rsa1.0_03521.1_g00008.1, Rsa1.0_03521.1_g00009.1, Rsa1.0_03524.1_g00004.1, Rsa1.0_03524.1_g00005.1, Rsa1.0_03606.1_g00002.1,
Rsa1.0_03608.1_g00002.1, Rsa1.0_03636.1_g00003.1, Rsa1.0_03652.1_g00001.1, Rsa1.0_03658.1_g00004.1, Rsa1.0_03664.1_g00003.1, Rsa1.0_03664.1_g00004.1, Rsa1.0_03692.1_g00001.1, Rsa1.0_03714.1_g00003.1, Rsa1.0_03714.1_g00004.1, Rsa1.0_03723.1_g00003.1, Rsa1.0_03741.1_g00003.1, Rsa1.0_03774.1_g00004.1, Rsa1.0_03774.1_g00005.1, Rsa1.0_03780.1_g00001.1, Rsa1.0_03790.1_g00002.1, Rsa1.0_03797.1_g00001.1, Rsa1.0_03834.1_g00004.1, Rsa1.0_03842.1_g00003.1, Rsa1.0_03860.1_g00004.1, Rsa1.0_03947.1_g00001.1, Rsa1.0_03950.1_g00001.1, Rsa1.0_03953.1_g00003.1, Rsa1.0_03962.1_g00002.1, Rsa1.0_03977.1_g00001.1, Rsa1.0_03992.1_g00004.1,
Rsa1.0_04007.1_g00002.1, Rsa1.0_04010.1_g00001.1, Rsa1.0_04027.1_g00003.1, Rsa1.0_04107.1_g00001.1, Rsa1.0_04126.1_g00006.1, Rsa1.0_04132.1_g00001.1, Rsa1.0_04140.1_g00003.1, Rsa1.0_04218.1_g00008.1, Rsa1.0_04236.1_g00004.1, Rsa1.0_04236.1_g00005.1, Rsa1.0_04238.1_g00003.1, Rsa1.0_04242.1_g00002.1, Rsa1.0_04286.1_g00002.1, Rsa1.0_04295.1_g00002.1, Rsa1.0_04296.1_g00005.1, Rsa1.0_04310.1_g00001.1, Rsa1.0_04310.1_g00004.1, Rsa1.0_04369.1_g00004.1, Rsa1.0_04385.1_g00001.1, Rsa1.0_04399.1_g00003.1, Rsa1.0_04503.1_g00003.1, Rsa1.0_04561.1_g00001.1, Rsa1.0_04573.1_g00004.1, Rsa1.0_04574.1_g00003.1, Rsa1.0_04591.1_g00003.1,
Rsa1.0_04651.1_g00002.1, Rsa1.0_04662.1_g00001.1, Rsa1.0_04662.1_g00004.1, Rsa1.0_04670.1_g00004.1, Rsa1.0_04776.1_g00003.1, Rsa1.0_04786.1_g00002.1, Rsa1.0_04852.1_g00005.1, Rsa1.0_04852.1_g00006.1, Rsa1.0_04859.1_g00001.1, Rsa1.0_04862.1_g00001.1, Rsa1.0_04894.1_g00003.1, Rsa1.0_04894.1_g00004.1, Rsa1.0_04940.1_g00003.1, Rsa1.0_04944.1_g00001.1, Rsa1.0_04973.1_g00003.1, Rsa1.0_04991.1_g00001.1, Rsa1.0_05019.1_g00002.1, Rsa1.0_05043.1_g00002.1, Rsa1.0_05081.1_g00002.1, Rsa1.0_05081.1_g00003.1, Rsa1.0_05130.1_g00006.1, Rsa1.0_05217.1_g00002.1, Rsa1.0_05217.1_g00003.1, Rsa1.0_05235.1_g00001.1, Rsa1.0_05282.1_g00002.1,
Rsa1.0_05383.1_g00003.1, Rsa1.0_05410.1_g00002.1, Rsa1.0_05421.1_g00002.1, Rsa1.0_05496.1_g00003.1, Rsa1.0_05501.1_g00002.1, Rsa1.0_05517.1_g00002.1, Rsa1.0_05572.1_g00003.1, Rsa1.0_05614.1_g00001.1, Rsa1.0_05669.1_g00003.1, Rsa1.0_05676.1_g00002.1, Rsa1.0_05700.1_g00001.1, Rsa1.0_05755.1_g00004.1, Rsa1.0_05785.1_g00001.1, Rsa1.0_05800.1_g00004.1, Rsa1.0_05804.1_g00003.1, Rsa1.0_05906.1_g00004.1, Rsa1.0_05918.1_g00002.1, Rsa1.0_05939.1_g00002.1, Rsa1.0_05942.1_g00004.1, Rsa1.0_05955.1_g00003.1, Rsa1.0_05984.1_g00004.1, Rsa1.0_06009.1_g00002.1, Rsa1.0_06010.1_g00001.1, Rsa1.0_06034.1_g00001.1, Rsa1.0_06088.1_g00001.1,
Rsa1.0_06386.1_g00001.1, Rsa1.0_06389.1_g00001.1, Rsa1.0_06430.1_g00001.1, Rsa1.0_06430.1_g00002.1, Rsa1.0_06445.1_g00001.1, Rsa1.0_06455.1_g00001.1, Rsa1.0_06455.1_g00002.1, Rsa1.0_06509.1_g00001.1, Rsa1.0_06537.1_g00001.1, Rsa1.0_06699.1_g00001.1, Rsa1.0_06710.1_g00001.1, Rsa1.0_06721.1_g00001.1, Rsa1.0_06727.1_g00001.1, Rsa1.0_06797.1_g00001.1, Rsa1.0_06803.1_g00002.1, Rsa1.0_06877.1_g00001.1, Rsa1.0_06940.1_g00002.1, Rsa1.0_07008.1_g00001.1, Rsa1.0_07996.1_g00002.1

Regulon: Rsa1.0_00138.1_g00024.1 targets
